One subsystem of 16bestgem Scytosiphon promiscuus MALE, a genome-scale metabolic model of Scytosiphon promiscuus: 5 reactions and 29 genes.

reaction | equation | compartment | EC | gene rule | PMID
2-Phospho-D-glycerate hydro-lyase | 2-phospho-D-glycerate <-> phosphoenolpyruvate + H2O | cytosol | - | (S_promiscuus_M_contig14_2866_1) or (S_promiscuus_M_contig4_12123_1) or (S_promiscuus_M_contig13_2275_1) or (S_promiscuus_M_contig30_9597_1) | -
ATP:pyruvate O2-phosphotransferase | H+ + phosphoenolpyruvate + ADP -> pyruvate + ATP | cytosol | - | (S_promiscuus_M_contig14_2867_1) or (S_promiscuus_M_contig42_13280_1) or (S_promiscuus_M_contig3_9101_1) or (S_promiscuus_M_contig5_14930_1) or (S_promiscuus_M_contig1_561_1) | -
phosphoglycerate mutase | 2-phospho-D-glycerate <-> 3-phospho-D-glycerate | cytosol | - | (S_promiscuus_M_contig9_19031_1) or (S_promiscuus_M_contig3_8798_1) or (S_promiscuus_M_contig3_9419_1 and S_promiscuus_M_contig3_9418_1) or (S_promiscuus_M_contig26_7517_1) or (S_promiscuus_M_contig39_11801_1) or (S_promiscuus_M_contig1_509_1) or (S_promiscuus_M_contig52_15290_1) or (S_promiscuus_M_contig59_15895_1) or (S_promiscuus_M_contig31_9927_1) or (S_promiscuus_M_contig36_11178_1) or (S_promiscuus_M_contig14_2893_1) or (S_promiscuus_M_contig9_19121_1) | -
D-Glucono-1,5-lactone lactonohydrolase | D-glucono-1,5-lactone + H2O -> H+ + D-gluconate | cytosol | - | (S_promiscuus_M_contig28_8349_1) or (S_promiscuus_M_contig45_13736_1) or (S_promiscuus_M_contig1_715_1) or (S_promiscuus_M_contig26_7700_1) or (S_promiscuus_M_contig1_712_1) or (S_promiscuus_M_contig51_15148_1) | -
2-dehydro-3-deoxy-D-gluconate-6-phosphate | 2-dehydro-3-deoxy-D-gluconate 6-phosphate -> D-glyceraldehyde 3-phosphate + pyruvate | cytosol | - | S_promiscuus_M_contig15_3251_1 | -

Subsystem: Entner-Doudoroff pathway III (semi-phosphorylative)